Organism: Lactococcus lactis 1064-C11
Source: Lactococcus_lactis_1064_C11_PGDB PathoLogic 1.0 (computationally predicted pathway/genome database)

Reaction steps:
1. D-glucarate => 5-dehydro-4-deoxy-D-glucarate + H2O (EC 4.2.1.40)
   no enzyme is linked to this step in the database
2. 5-dehydro-4-deoxy-D-glucarate <=> pyruvate + tartronate semialdehyde (EC 4.1.2.20)
   no enzyme is linked to this step in the database
3. tartronate semialdehyde + NAD(P)H + H+ => D-glycerate + NAD(P)+ (EC 1.1.1.60)
   enzyme: 2-hydroxy-3-oxopropionate reductase, encoded by glxR (PPHIGDPK_00781)
4. D-glycerate + ATP => H+ + 2-phospho-D-glycerate + ADP (EC 2.7.1.165)
   enzyme: Glycerate 2-kinase, encoded by garK (PPHIGDPK_01944)

Genes (2): glxR, garK

This is the pathway D-glucarate degradation I

Identifier: GLUCARDEG-PWY
Synonyms: D-glucarate catabolism
Pathway class: D-Glucarate Degradation
Part of: superpathway of D-glucarate and D-galactarate degradation
Evidence: computational
